# Protein biosynthesis > organelle machinery > mitochondrial ribosome > small ribosomal subunit proteome > component mtRPS21 or psRPS21

Organism: Oryza brachyantha
Source: MapMan bin assignment (PLAZA 5.0)

Genes assigned to this bin (2):
- LOC102699329 (30S ribosomal protein S21, chloroplastic-like)
- LOC102699655 (30S ribosomal protein S21, chloroplastic-like)

Identifier: 17.7.1.2.18
Parent bin: Protein biosynthesis > organelle machinery > mitochondrial ribosome > small ribosomal subunit proteome
